Organism: Hyalella azteca. Proteins placed by automatic annotation (unreviewed entries).

Sub-pathway: CTP from cytidine
Step 1 of 3: uridine/cytidine kinase (EC 2.7.1.48). Genes: LOC108668066 (A0A8B7NAS4), LOC108677067 (A0A8B7P3T4)
  uridine + ATP = UMP + ADP + H(+) [RHEA:16825]
  cytidine + ATP = CMP + ADP + H(+) [RHEA:24674]

Pathway: CTP biosynthesis via salvage pathway (pyrimidine metabolism) in Hyalella azteca.
